Organism: Dioscorea dumetorum
Source: MapMan bin assignment (PLAZA 5.0)

Genes assigned to this bin (3):
- DDU272G0107
- DDU305G0029
- DDU479G0071

MapMan bin: Protein modification > glycosylation > O-linked glycosylation > serine/threonine O-linked glycosylation > O-fucosyltransferase (OFT1)
Identifier: 18.1.2.2.3
Parent bin: Protein modification > glycosylation > O-linked glycosylation > serine/threonine O-linked glycosylation
